Vancomycin resistance - Gaopeijia maritima
KEGG pathway gmt01502
Organism: Gaopeijia maritima (Prokaryotes > Bacteria > Gemmatimonadota > Gaopeijia)
Projected from a reference pathway through KEGG orthologs, so not all of it need apply to this organism.
Only part of this genome's gene assignments is listed here.
Class: Human Diseases > Drug resistance: antimicrobial

Vancomycin (VCM) is a glycopeptide antibiotic agent that inhibits the synthesis of peptidolgycan in the production of bacterial cell walls. It is active in most Gram-positive bacteria and acts by binding to the D-Ala-D-Ala C-terminus of pentapeptide, thus blocking the addition of subunits to the peptidoglycan backbone. The resistance to VCM was first described among enterococci in the late 1980s in Europe. Subsequently, vancomycin-resistant enteococci (VRE) have been observed in many countries. The genes encoding resistance are carried on plasmids that can tranfer themselves from cell to cell and on tranponsons that can jump from plamids to the chromosome. Up to now, at least six resistance operon types are characterized, namely VanA, VanB, VanC, VanD, VanE and VanG. The VanA and VanB operons are detected on plasmids or in the chromosome, whereas the rest are found in the chromosome. In addition, Streptomyces, which is non-pathogenic, non-glycopeptide-producing actinomycete, also shows high-level resistance to VCM. In Streptomyces, novel genes (vanK and vanJ) are characterized with no counterparts found in the resistance clusters of pathogenic bacteria. The expression of vancomycin resistance pathway is induced by the VanS-VanR two component system, and D-Ala-D-Lac or D-Ala-D-Ser dipsipeptides are formed in place of D-Ala-D-Ala dipeptide. Thus, VCM cannot bind to pentadepsipeptide[D-Lac] or pentadepsipeptide[D-Ser]. The D-Ala-D-Lac variation shows high levels of resistance to VCM, especially in VanA type, wheras the D-Ala-D-Ser variation shows low levels of resistance. The modified pepidoglycan can interact with cross-linking enzymes (PBPs), thus cell wall is successfully formed.

Genes
  mraY (V3331_07905): phospho-N-acetylmuramoyl-pentapeptide-transferase [K01000; EC 2.7.8.13]
  alr (V3331_07830): alanine racemase [K01775; EC 5.1.1.1]
  murF (V3331_07910): UDP-N-acetylmuramoyl-tripeptide--D-alanyl-D-alanine ligase [K01929; EC 6.3.2.10]
